Peptidoglycan biosynthesis - Bacillus anthracis H9401
KEGG pathway bax00550
Organism: Bacillus anthracis H9401 (Prokaryotes > Bacteria > Bacilli > Bacillus)
The steps and any description are KEGG's general ones. This genome's genes are matched to them by orthology.
Class: Metabolism > Glycan biosynthesis and metabolism

[Reactions]
  UDP-N-acetyl-alpha-D-glucosamine => UDP-N-acetyl-3-(1-carboxyvinyl)-D-glucosamine. Phosphoenolpyruvate + UDP-N-acetyl-alpha-D-glucosamine <=> UDP-N-acetyl-3-(1-carboxyvinyl)-D-glucosamine + Orthophosphate (R00660, EC 2.5.1.7). Catalysed by UDP-N-acetylglucosamine 1-carboxyvinyltransferase: H9401_5273, H9401_5320.
  UDP-N-acetyl-3-(1-carboxyvinyl)-D-glucosamine => UDP-N-acetylmuramate. UDP-N-acetylmuramate + NAD+ <=> UDP-N-acetyl-3-(1-carboxyvinyl)-D-glucosamine + NADH + H+ (R03191, EC 1.3.1.98). Catalysed by UDP-N-acetylmuramate dehydrogenase: H9401_3859, H9401_5069.
  UDP-N-acetylmuramate => UDP-N-acetylmuramoyl-L-alanine. ATP + UDP-N-acetylmuramate + L-Alanine <=> ADP + Orthophosphate + UDP-N-acetylmuramoyl-L-alanine (R03193, EC 6.3.2.8). Catalysed by UDP-N-acetylmuramate--alanine ligase: H9401_4713.
  UDP-N-acetylmuramoyl-L-alanine => UDP-N-acetylmuramoyl-L-alanyl-D-glutamate. ATP + UDP-N-acetylmuramoyl-L-alanine + D-Glutamate <=> ADP + Orthophosphate + UDP-N-acetylmuramoyl-L-alanyl-D-glutamate (R02783, EC 6.3.2.9). Catalysed by UDP-N-acetylmuramoylalanine--D-glutamate ligase: H9401_3862.
  UDP-N-acetylmuramoyl-L-alanyl-gamma-D-glutamyl-L-lysine + D-Alanyl-D-alanine => UDPMurNAc(oyl-L-Ala-D-gamma-Glu-L-Lys-D-Ala-D-Ala). ATP + UDP-N-acetylmuramoyl-L-alanyl-gamma-D-glutamyl-L-lysine + D-Alanyl-D-alanine <=> ADP + Orthophosphate + UDPMurNAc(oyl-L-Ala-D-gamma-Glu-L-Lys-D-Ala-D-Ala) (R04573, EC 6.3.2.10). Catalysed by UDP-N-acetylmuramoyl-tripeptide--D-alanyl-D-alanine ligase: H9401_0233, H9401_2071.
  UDPMurNAc(oyl-L-Ala-D-gamma-Glu-L-Lys-D-Ala-D-Ala) + di-trans,poly-cis-Undecaprenyl phosphate => MurAc(oyl-L-Ala-D-gamma-Glu-L-Lys-D-Ala-D-Ala)-diphospho-undecaprenol. UDPMurNAc(oyl-L-Ala-D-gamma-Glu-L-Lys-D-Ala-D-Ala) + di-trans,poly-cis-Undecaprenyl phosphate <=> UMP + MurAc(oyl-L-Ala-D-gamma-Glu-L-Lys-D-Ala-D-Ala)-diphospho-undecaprenol (R05629, EC 2.7.8.13). Catalysed by phospho-N-acetylmuramoyl-pentapeptide-transferase: H9401_3863.
  MurAc(oyl-L-Ala-D-gamma-Glu-L-Lys-D-Ala-D-Ala)-diphospho-undecaprenol => Undecaprenyl-diphospho-N-acetylmuramoyl-(N-acetylglucosamine)-L-alanyl-gamma-D-glutamyl-L-lysyl-D-alanyl-D-alanine. MurAc(oyl-L-Ala-D-gamma-Glu-L-Lys-D-Ala-D-Ala)-diphospho-undecaprenol + UDP-N-acetyl-alpha-D-glucosamine <=> Undecaprenyl-diphospho-N-acetylmuramoyl-(N-acetylglucosamine)-L-alanyl-gamma-D-glutamyl-L-lysyl-D-alanyl-D-alanine + UDP (R05662, EC 2.4.1.227). Catalysed by UDP-N-acetylglucosamine--N-acetylmuramyl-(pentapeptide) pyrophosphoryl-undecaprenol N-acetylglucosamine transferase: H9401_3860, H9401_4270.
  UDP-N-acetylmuramoyl-L-alanyl-D-glutamate => UDP-N-acetylmuramoyl-L-alanyl-gamma-D-glutamyl-meso-2,6-diaminopimelate. ATP + UDP-N-acetylmuramoyl-L-alanyl-D-glutamate + meso-2,6-Diaminoheptanedioate <=> ADP + Orthophosphate + UDP-N-acetylmuramoyl-L-alanyl-gamma-D-glutamyl-meso-2,6-diaminopimelate (R02788, EC 6.3.2.13). Catalysed by UDP-N-acetylmuramoyl-L-alanyl-D-glutamate--2,6-diaminopimelate ligase: H9401_2467, H9401_3864.
  UDP-N-acetylmuramoyl-L-alanyl-gamma-D-glutamyl-meso-2,6-diaminopimelate + D-Alanyl-D-alanine => UDP-N-acetylmuramoyl-L-alanyl-D-glutamyl-6-carboxy-L-lysyl-D-alanyl-D-alanine. ATP + UDP-N-acetylmuramoyl-L-alanyl-gamma-D-glutamyl-meso-2,6-diaminopimelate + D-Alanyl-D-alanine <=> ADP + Orthophosphate + UDP-N-acetylmuramoyl-L-alanyl-D-glutamyl-6-carboxy-L-lysyl-D-alanyl-D-alanine (R04617, EC 6.3.2.10). Catalysed by UDP-N-acetylmuramoyl-tripeptide--D-alanyl-D-alanine ligase: H9401_0233, H9401_2071.
  UDP-N-acetylmuramoyl-L-alanyl-D-glutamyl-6-carboxy-L-lysyl-D-alanyl-D-alanine + di-trans,poly-cis-Undecaprenyl phosphate => Undecaprenyl-diphospho-N-acetylmuramoyl-L-alanyl-D-glutamyl-meso-2,6-diaminopimeloyl-D-alanyl-D-alanine. UDP-N-acetylmuramoyl-L-alanyl-D-glutamyl-6-carboxy-L-lysyl-D-alanyl-D-alanine + di-trans,poly-cis-Undecaprenyl phosphate <=> UMP + Undecaprenyl-diphospho-N-acetylmuramoyl-L-alanyl-D-glutamyl-meso-2,6-diaminopimeloyl-D-alanyl-D-alanine (R05630, EC 2.7.8.13). Catalysed by phospho-N-acetylmuramoyl-pentapeptide-transferase: H9401_3863.
  Undecaprenyl-diphospho-N-acetylmuramoyl-L-alanyl-D-glutamyl-meso-2,6-diaminopimeloyl-D-alanyl-D-alanine => Undecaprenyl-diphospho-N-acetylmuramoyl-(N-acetylglucosamine)-L-alanyl-D-glutamyl-meso-2,6-diaminopimeloyl-D-alanyl-D-alanine. Undecaprenyl-diphospho-N-acetylmuramoyl-L-alanyl-D-glutamyl-meso-2,6-diaminopimeloyl-D-alanyl-D-alanine + UDP-N-acetyl-alpha-D-glucosamine <=> Undecaprenyl-diphospho-N-acetylmuramoyl-(N-acetylglucosamine)-L-alanyl-D-glutamyl-meso-2,6-diaminopimeloyl-D-alanyl-D-alanine + UDP (R05032, EC 2.4.1.227). Catalysed by UDP-N-acetylglucosamine--N-acetylmuramyl-(pentapeptide) pyrophosphoryl-undecaprenol N-acetylglucosamine transferase: H9401_3860, H9401_4270.
  UDP-N-acetyl-3-(1-carboxyvinyl)-D-glucosamine => UDP-N-acetylmuramate. UDP-N-acetylmuramate + NADP+ <=> UDP-N-acetyl-3-(1-carboxyvinyl)-D-glucosamine + NADPH + H+ (R03192, EC 1.3.1.98). Catalysed by UDP-N-acetylmuramate dehydrogenase: H9401_3859, H9401_5069.
  D-Alanine <=> D-Alanyl-D-alanine. ATP + 2 D-Alanine <=> ADP + Orthophosphate + D-Alanyl-D-alanine (R01150, EC 6.3.2.4). Catalysed by D-alanine-D-alanine ligase: H9401_0231, H9401_2487.
  di-trans,poly-cis-Undecaprenol => di-trans,poly-cis-Undecaprenyl phosphate. ATP + di-trans,poly-cis-Undecaprenol <=> ADP + di-trans,poly-cis-Undecaprenyl phosphate (R05626, EC 2.7.1.66). Catalysed by undecaprenol kinase: H9401_4318.
  trans,trans-Farnesyl diphosphate => di-trans,poly-cis-Undecaprenyl diphosphate. trans,trans-Farnesyl diphosphate + 8 Isopentenyl diphosphate <=> di-trans,poly-cis-Undecaprenyl diphosphate + 8 Diphosphate (R06447, EC 2.5.1.31). Catalysed by undecaprenyl diphosphate synthase: H9401_3772.
  di-trans,poly-cis-Undecaprenyl diphosphate => di-trans,poly-cis-Undecaprenyl phosphate. di-trans,poly-cis-Undecaprenyl diphosphate + H2O <=> di-trans,poly-cis-Undecaprenyl phosphate + Orthophosphate (R05627, EC 3.6.1.27). Catalysed by undecaprenyl-diphosphatase: H9401_0654, H9401_1316, H9401_2575; undecaprenyl-diphosphatase: H9401_2383, H9401_5741.

[Other genes on the map]
  H9401_1479: Penicillin-binding protein [K05366; EC 2.4.99.28, 3.4.16.4]
  H9401_2225: Penicillin-binding protein 1A/1B [K05366; EC 2.4.99.28, 3.4.16.4]
  H9401_1010: Penicillin-binding protein, 1A family [K12555; EC 2.4.99.28, 3.4.16.4]
  H9401_1385: Penicillin-binding protein 2A [K12555; EC 2.4.99.28, 3.4.16.4]
  H9401_5364: Penicillin-binding protein [K21464; EC 2.4.99.28, 3.4.16.4]
  H9401_3861: Cell division protein ftsW [K03588; EC 2.4.99.28]
  H9401_3965: Cell division protein,FtsW/RodA/SpoVE family [K03588; EC 2.4.99.28]
  H9401_1145: Cell cycle protein, FtsW/RodA/SpoVE family [K05837; EC 2.4.99.28]
  H9401_4177: Cell division protein, FtsW/RodA/SpoVE family [K05837; EC 2.4.99.28]
  H9401_3866: Penicillin-binding protein [K08724]
  H9401_3865: Sporulation specific penicillin-binding protein [K08384]
  H9401_2381: Penicillin-binding protein transpeptidase [K21465]
  H9401_2512: Penicillin-binding protein [K21465]
  H9401_2946: Penicillin-binding protein [K21465]
  H9401_4290: Penicillin binding protein transpeptidase [K21465]
  H9401_0009: Serine-type D-Ala-D-Ala carboxypeptidase DacA [K07258; EC 3.4.16.4]
  H9401_1204: D-alanyl-D-alanine carboxypeptidase [K07258; EC 3.4.16.4]
  H9401_1399: D-alanyl-D-alanine carboxypeptidase [K07258; EC 3.4.16.4]
  H9401_1847: D-alanyl-D-alanine carboxypeptidase family protein [K07258; EC 3.4.16.4]
  H9401_2435: D-alanyl-D-alanine carboxypeptidase family protein [K07258; EC 3.4.16.4]
  H9401_4096: D-Ala-D-Ala carboxypeptidase DacF [K07258; EC 3.4.16.4]
  H9401_5010: D-alanyl-D-alanine carboxypeptidase [K07258; EC 3.4.16.4]
  H9401_5380: D-alanyl-D-alanine carboxypeptidase [K07258; EC 3.4.16.4]
  H9401_1964: D-alanyl-D-alanine carboxypeptidase family protein [K07260; EC 3.4.17.14]
  H9401_2402: D-alanyl-D-alanine carboxypeptidase family protein [K07260; EC 3.4.17.14]
  H9401_4534: D-alanyl-D-alanine carboxypeptidase family protein [K07260; EC 3.4.17.14]
  H9401_4874: VanY D-Ala-D-Ala carboxypeptidase Metallo peptidase MEROPS family M15B [K07260; EC 3.4.17.14]
